EMBL GEMs Kribbella catacumbae DSM 19601: Arginine and proline metabolism
Organism: Kribbella catacumbae DSM 19601
31 reactions and 38 genes.
The model file names no subsystems; reactions are grouped by the subsystem or pathway that their identifiers have in BiGG, VMH, KEGG or MetaCyc, so a group may be only a fragment of its pathway.

reaction | equation | compartment | EC | gene rule | PMID
ACODA: Acetylornithine deacetylase | N2-Acetyl-L-ornithine + H2O → Acetate + Ornithine | cytosol | 3.5.1.16 | WP_020387558.1 | -
OCBT: Ornithine carbamoyltransferase | Carbamoyl phosphate + Ornithine ⇌ L-Citrulline + H+ + Phosphate | cytosol | 2.1.3.3 | WP_020384978.1 or WP_020391015.1 | -
ARGSS: Argininosuccinate synthase | L-Aspartate + ATP + L-Citrulline → AMP + N(omega)-(L-Arginino)succinate + H+ + Diphosphate | cytosol | 6.3.4.5 | WP_020386974.1 | -
ARGSL: Argininosuccinate lyase | N(omega)-(L-Arginino)succinate ⇌ L-Arginine + Fumarate | cytosol | 4.3.2.1 | WP_020386974.1 or WP_020391017.1 | -
ARUH: L Arginine pyruvate transaminase | L-Arginine + Pyruvate ⇌ L-Alanine + 2-Oxoarginine | cytosol | 2.6.1.84 | WP_085955568.1 | -
OARGDC: Oxoarginine decarboxylase | H+ + 2-Oxoarginine → CO2 + 4-Guanidinobutanal | cytosol | 4.1.1.75 | WP_020390494.1 | -
GDBTALDH: 4 Guanidinobutanoate | H2O + NAD+ + 4-Guanidinobutanal → 2 H+ + NADH + 4 Guanidinobutanoate | cytosol | 1.2.1.54 | - | -
GUDBUTNAH: 4-Guanidinobutanoate amidinohydrolase | H2O + 4 Guanidinobutanoate → 4-Aminobutanoate + Urea | cytosol | 3.5.3.7 | - | -
ABTA: 4-aminobutyrate transaminase | 4-Aminobutanoate + 2-Oxoglutarate → L-Glutamate + Succinic semialdehyde | cytosol | 2.6.1.19 | WP_020387568.1 or WP_020392051.1 or WP_083933196.1 | -
ACGS: N-acetylglutamate synthase | Acetyl-CoA + L-Glutamate → N-Acetyl-L-glutamate + CoA + H+ | cytosol | 2.3.1.1 | WP_020391012.1 | -
ACGK: Acetylglutamate kinase | N-Acetyl-L-glutamate + ATP → N-Acetyl-L-glutamyl 5-phosphate + ADP | cytosol | 2.7.2.8 | WP_020391013.1 | -
AGPR: N-acetyl-g-glutamyl-phosphate reductase | N-Acetyl-L-glutamate 5-semialdehyde + NADP+ + Phosphate ⇌ N-Acetyl-L-glutamyl 5-phosphate + H+ + NADPH | cytosol | 1.2.1.38 | WP_020391011.1 | -
ACOTA: Acetylornithine transaminase | N2-Acetyl-L-ornithine + 2-Oxoglutarate ⇌ N-Acetyl-L-glutamate 5-semialdehyde + L-Glutamate | cytosol | 2.6.1.11 | WP_020391014.1 or WP_083933196.1 | -
NACODA: N-acetylornithine deacetylase | N-Acetyl-L-glutamate 5-semialdehyde + H2O → Acetate + L-Glutamate 5-semialdehyde | cytosol | - | WP_020387558.1 | -
G5SADs: L-glutamate 5-semialdehyde dehydratase (spontaneous) | L-Glutamate 5-semialdehyde → 1-Pyrroline-5-carboxylate + H+ + H2O | cytosol | - | none (spontaneous) | -
P5CD: 1-pyrroline-5-carboxylate dehydrogenase | 1-Pyrroline-5-carboxylate + 2 H2O + NAD+ → L-Glutamate + H+ + NADH | cytosol | 1.5.1.12 | WP_020385130.1 or WP_020389130.1 or WP_020390297.1 | -
GLU5K: Glutamate 5-kinase | ATP + L-Glutamate → ADP + L-Glutamate 5-phosphate | cytosol | 2.7.2.11 | WP_020388389.1 | -
G5SD: Glutamate-5-semialdehyde dehydrogenase | L-Glutamate 5-phosphate + H+ + NADPH → L-Glutamate 5-semialdehyde + NADP+ + Phosphate | cytosol | 1.2.1.41 | WP_020388399.1 | -
G5SD2: Glutamate 5 semialdehyde dehydrogenase | L-Glutamate 5-phosphate + H+ + NADH → L-Glutamate 5-semialdehyde + NAD+ + Phosphate | cytosol | 1.2.1.41 | WP_020388399.1 | -
P5CR: Pyrroline-5-carboxylate reductase | 1-Pyrroline-5-carboxylate + 2 H+ + NADPH → NADP+ + L-Proline | cytosol | 1.5.1.2 | WP_026162936.1 | -
PROD2: Proline dehydrogenase | FAD + L-Proline → 1-Pyrroline-5-carboxylate + FADH2 + H+ | cytosol | 1.5.99.8 | WP_020385130.1 or WP_020387997.1 | -
P5CRx: Pyrroline-5-carboxylate reductase(nadh) | 1-Pyrroline-5-carboxylate + 2 H+ + NADH → NAD+ + L-Proline | cytosol | 1.5.99.8 | WP_026162936.1 | -
SSALx: Succinate-semialdehyde dehydrogenase (NAD) | H2O + NAD+ + Succinic semialdehyde → 2 H+ + NADH + Succinate | cytosol | 1.2.1.24 | WP_020391268.1 or WP_020391512.1 or WP_020391551.1 or (WP_020391268.1 and WP_020392665.1) | -
SSALy: Succinate-semialdehyde dehydrogenase (NADP) | H2O + NADP+ + Succinic semialdehyde → 2 H+ + NADPH + Succinate | cytosol | 1.2.1.79 | WP_020384936.1 or WP_020387567.1 or WP_020391268.1 or WP_020391551.1 or WP_020392665.1 or (WP_020391268.1 and WP_020392665.1) | -
ORNCD: Ornithine cyclodeaminase | Ornithine → Ammonium + L-Proline | cytosol | 4.3.1.12 | WP_020384982.1 or WP_020386635.1 or WP_020387808.1 or WP_020388236.1 | -
ORNTA: Ornithine transaminase | 2-Oxoglutarate + Ornithine → L-Glutamate + L-Glutamate 5-semialdehyde | cytosol | 2.6.1.13 | WP_020390542.1 or WP_083933196.1 | -
AMPTASEPG: Aminopeptidase (pro-gly) | H2O + L-Prolinylglycine → Glycine + L-Proline | cytosol | - | WP_020385652.1 or WP_020387631.1 | -
ARGDCpp: Arginine decarboxylase | L-Arginine + H+ → Agmatine + CO2 | periplasm | 4.1.1.19 | - | -
CBPS: Carbamoyl-phosphate synthase (glutamine-hydrolysing) | 2 ATP + L-Glutamine + H2O + Bicarbonate → 2 ADP + Carbamoyl phosphate + L-Glutamate + 2 H+ + Phosphate | cytosol | 6.3.5.5 | WP_020390677.1 or WP_020390678.1 | -
PTRCTA: Putrescine Transaminase | 2-Oxoglutarate + Putrescine → 4-Aminobutanal + L-Glutamate | cytosol | 2.6.1.82 | WP_020387568.1 or WP_083933196.1 | -
ABUTD: Aminobutyraldehyde dehydrogenase | 4-Aminobutanal + H2O + NAD+ → 4-Aminobutanoate + 2 H+ + NADH | cytosol | 1.2.1.3 | WP_020386575.1 or WP_020388770.1 | -

Genes: WP_020387568.1, WP_020392051.1, WP_083933196.1, WP_020386575.1, WP_020388770.1, WP_020391013.1, WP_020391012.1, WP_020387558.1, WP_020391014.1, WP_020391011.1, WP_020385652.1, WP_020387631.1, WP_020386974.1, WP_020391017.1, WP_085955568.1, WP_020390677.1, WP_020390678.1, WP_020388399.1, WP_020388389.1, WP_020390494.1, WP_020384978.1, WP_020391015.1, WP_020384982.1, WP_020386635.1, WP_020387808.1, WP_020388236.1, WP_020390542.1, WP_020385130.1, WP_020389130.1, WP_020390297.1, WP_026162936.1, WP_020387997.1, WP_020391268.1, WP_020391512.1, WP_020391551.1, WP_020392665.1, WP_020384936.1, WP_020387567.1